Siroheme biosynthesis in Candidatus Methylospira mobilis

Class: Porphyrin-containing compound metabolism. Proteins placed by automatic annotation (unreviewed entries).

Sub-pathway: precorrin-2 from uroporphyrinogen III
Step 1 of 1: uroporphyrinogen-III C-methyltransferase (EC 2.1.1.107); precorrin-2 dehydrogenase (EC 1.3.1.76); sirohydrochlorin ferrochelatase (EC 4.99.1.4). Genes: cobA (F6R98_02595, A0A5Q0BDN4)
  uroporphyrinogen III + 2 S-adenosyl-L-methionine = precorrin-2 + 2 S-adenosyl-L-homocysteine + H(+) [RHEA:32459]
  precorrin-2 + NAD(+) = sirohydrochlorin + NADH + 2 H(+) [RHEA:15613]
  siroheme + 2 H(+) = sirohydrochlorin + Fe(2+) [RHEA:24360]
